L-isoleucine biosynthesis in Trebonia kvetii

Class: Amino-acid biosynthesis. Proteins placed by automatic annotation (unreviewed entries).

Sub-pathway: 2-oxobutanoate from pyruvate
Step 1 of 3: (R)-citramalate synthase (EC 2.3.3.21). Genes: EAS64_06990 (A0A6P2C766)
  pyruvate + acetyl-CoA + H2O = (3R)-citramalate + CoA + H(+) [RHEA:19045]

Sub-pathway: L-isoleucine from 2-oxobutanoate
Step 1 of 4: acetolactate synthase (EC 2.2.1.6). Genes: ilvN (EAS64_17310, A0A6P2C0Z7), EAS64_17305 (A0A6P2C0Z9)
  2 pyruvate + H(+) = (2S)-2-acetolactate + CO2 [RHEA:25249]
Step 2 of 4: ketol-acid reductoisomerase (NADP(+)) (EC 1.1.1.86); ketol-acid reductoisomerase [NAD(P)(+)] (EC 1.1.1.383). Genes: ilvC (EAS64_17315, A0A6P2BZT6)
  (2R)-2,3-dihydroxy-3-methylbutanoate + NADP(+) = (2S)-2-acetolactate + NADPH + H(+) [RHEA:22068]
  (2R,3R)-2,3-dihydroxy-3-methylpentanoate + NADP(+) = (S)-2-ethyl-2-hydroxy-3-oxobutanoate + NADPH + H(+) [RHEA:13493]
Step 3 of 4: dihydroxy-acid dehydratase (EC 4.2.1.9). Genes: ilvD (EAS64_01860, A0A6P2C466)
  (2R,3R)-2,3-dihydroxy-3-methylpentanoate = (S)-3-methyl-2-oxopentanoate + H2O [RHEA:27694]
  (2R)-2,3-dihydroxy-3-methylbutanoate = 3-methyl-2-oxobutanoate + H2O [RHEA:24809]
Step 4 of 4: branched-chain-amino-acid transaminase (EC 2.6.1.42). Genes: EAS64_17325 (A0A6P2BZ05)
  L-isoleucine + 2-oxoglutarate = (S)-3-methyl-2-oxopentanoate + L-glutamate [RHEA:24801]
  L-leucine + 2-oxoglutarate = 4-methyl-2-oxopentanoate + L-glutamate [RHEA:18321]
  L-valine + 2-oxoglutarate = 3-methyl-2-oxobutanoate + L-glutamate [RHEA:24813]
